L-proline biosynthesis in Channa argus

Class: Amino-acid biosynthesis. Proteins placed by automatic annotation (unreviewed entries).

Sub-pathway: L-glutamate 5-semialdehyde from L-glutamate
Step 2 of 2: glutamate-5-semialdehyde dehydrogenase (EC 1.2.1.41); glutamate 5-kinase (EC 2.7.2.11). Genes: EXN66_Car020042 (A0A6G1QPX9), EXN66_Car001610 (A0A6G1R227)
  L-glutamate 5-semialdehyde + phosphate + NADP(+) = L-glutamyl 5-phosphate + NADPH + H(+) [RHEA:19541]
  L-glutamate + ATP = L-glutamyl 5-phosphate + ADP [RHEA:14877]

Sub-pathway: L-glutamate 5-semialdehyde from L-ornithine
Step 1 of 1: ornithine aminotransferase (EC 2.6.1.13). Genes: EXN66_Car019980 (A0A6G1QNP1)
  a 2-oxocarboxylate + L-ornithine = L-glutamate 5-semialdehyde + an L-alpha-amino acid [RHEA:13877]
  L-ornithine + 2-oxoglutarate = L-glutamate 5-semialdehyde + L-glutamate [RHEA:25160]

Sub-pathway: L-proline from L-glutamate 5-semialdehyde
Step 1 of 1: pyrroline-5-carboxylate reductase (EC 1.5.1.2). Genes: EXN66_Car002997 (A0A6G1PAP2), EXN66_Car006103 (A0A6G1PJF6)
  L-proline + NADP(+) = (S)-1-pyrroline-5-carboxylate + NADPH + 2 H(+) [RHEA:14109]
  L-proline + NAD(+) = (S)-1-pyrroline-5-carboxylate + NADH + 2 H(+) [RHEA:14105]

Not placed at a step:
Other members. Genes: EXN66_Car015832 (A0A6G1QC76)
